Pyridoxal phosphate biosynthesis in Sinirhodobacter HNIBRBA609

Genome GCF_027594485.1 (Alphaproteobacteria); 5 of 8 orthologous groups present.

- PdxB, 4-phosphoerythronate dehydrogenase (COG1052; EC 1.1.1.290): O5O51_RS11820 (WP_260012252.1, 314 aa), O5O51_RS12160 (WP_218628630.1, 328 aa)
  4-phospho-D-erythronate + NAD(+) = (R)-3-hydroxy-2-oxo-4-phosphooxybutanoate + NADH + H(+)
- dxs, Deoxyxylulose-5-phosphate synthase (COG1154; EC 2.2.1.7): O5O51_RS13550 (WP_301654055.1, 636 aa)
  D-glyceraldehyde 3-phosphate + pyruvate + H(+) = 1-deoxy-D-xylulose 5-phosphate + CO2
- pdxA, 4-hydroxy-L-threonine phosphate dehydrogenase PdxA (COG1995; EC 1.1.1.262): O5O51_RS08615 (WP_301653537.1, 324 aa)
  4-(phosphooxy)-L-threonine + NAD(+) = 3-amino-2-oxopropyl phosphate + CO2 + NADH
- pdxJ, Pyridoxine 5'-phosphate synthase PdxJ (COG0854; EC 2.6.99.2): O5O51_RS02510 (WP_218630523.1, 248 aa)
  3-amino-2-oxopropyl phosphate + 1-deoxy-D-xylulose 5-phosphate = pyridoxine 5'-phosphate + phosphate + 2 H2O + H(+)
- pdxH, Pyridoxine/pyridoxamine 5'-phosphate oxidase (COG0259; EC 1.4.3.5): O5O51_RS06365 (WP_301654921.1, 207 aa)
  (1) pyridoxamine 5'-phosphate + O2 + H2O = pyridoxal 5'-phosphate + H2O2 + NH4(+). (2) pyridoxine 5'-phosphate + O2 = pyridoxal 5'-phosphate + H2O2
Not found in this genome: pdxK (COG2240), SNZ1 (COG0214), SNZ2 (COG0311)
